L-glutamate degradation IX (via 4-aminobutanoate)

Organism: Kalanchoe fedtschenkoi
Source: KfedtschenkoiCyc enzyme list, placed on PMN pathways by enzyme name (computationally predicted pathway/genome database)

Reaction steps:
1. L-glutamate + H+ => 4-aminobutanoate + CO2 (EC 4.1.1.15; GLUTDECARBOX-RXN)
   enzyme: glutamate decarboxylase A, encoded by Kaladp0087s0158, Kaladp0622s0003, Kaladp0071s0300

Genes (3): Kaladp0087s0158, Kaladp0622s0003, Kaladp0071s0300

Identifier: PWY0-1305
Synonyms: glutamate dependent acid resistance; L-glutamate degradation IX (via 4-aminobutyrate)
Pathway class: Acid Resistance; L-glutamate Degradation
Evidence in the reference record: experimental
